Phenylacetate degradation in Arthrobacter globiformis NBRC 12137

Class: Aromatic compound metabolism. Proteins placed by automatic annotation (unreviewed entries).

Member: phenylacetate--CoA ligase (EC 6.2.1.30). Genes: paaK (ARGLB_008_00350, H0QGR2)
  2-phenylacetate + ATP + CoA = phenylacetyl-CoA + AMP + diphosphate [RHEA:20956]
